A KEGG organism pathway
Organism: Rhipicephalus sanguineus (brown dog tick) (Eukaryotes > Animals > other Arthropods > Chelicerates)
Projected from a reference pathway through KEGG orthologs, so not all of it need apply to this organism.

Reaction sequence 1:
1. alpha-D-Glucose => alpha-D-Glucose 6-phosphate. ATP + alpha-D-Glucose <=> ADP + alpha-D-Glucose 6-phosphate (R01786, EC 2.7.1.1). Catalysed by hexokinase: Hex-A (119379156), 119386323, 119396143. Alternatively: alpha-D-Glucose + ADP <=> alpha-D-Glucose 6-phosphate + AMP (R09085, EC 2.7.1.147). Catalysed by ADP-dependent glucokinase: 119401578.
2. alpha-D-Glucose 6-phosphate <=> D-Fructose 6-phosphate (R13199, EC 5.3.1.9). Catalysed by glucose-6-phosphate isomerase: Pgi (119378365).
3. D-Fructose 6-phosphate => D-Fructose 1,6-bisphosphate. ATP + D-Fructose 6-phosphate <=> ADP + D-Fructose 1,6-bisphosphate (R00756, EC 2.7.1.11). Catalysed by 6-phosphofructokinase 1: Pfk (119383604).
4. D-Fructose 1,6-bisphosphate <=> Glycerone phosphate + D-Glyceraldehyde 3-phosphate (R01068, EC 4.1.2.13). Catalysed by fructose-bisphosphate aldolase, class I: Ald1 (119389860).
5. Glycerone phosphate <=> D-Glyceraldehyde 3-phosphate. D-Glyceraldehyde 3-phosphate <=> Glycerone phosphate (R01015, EC 5.3.1.1). Catalysed by triosephosphate isomerase (TIM): Tpi (119390205).
6. D-Glyceraldehyde 3-phosphate <=> 3-Phospho-D-glyceroyl phosphate. D-Glyceraldehyde 3-phosphate + Orthophosphate + NAD+ <=> 3-Phospho-D-glyceroyl phosphate + NADH + H+ (R01061, EC 1.2.1.12). Catalysed by glyceraldehyde 3-phosphate dehydrogenase (phosphorylating): 119390430.
7. 3-Phospho-D-glyceroyl phosphate <=> 3-Phospho-D-glycerate. ATP + 3-Phospho-D-glycerate <=> ADP + 3-Phospho-D-glyceroyl phosphate (R01512, EC 2.7.2.3). Catalysed by phosphoglycerate kinase: Pgk (119383036).
8. 3-Phospho-D-glycerate <=> 2-Phospho-D-glycerate. 2-Phospho-D-glycerate <=> 3-Phospho-D-glycerate (R01518, EC 5.4.2.12). Catalysed by 2,3-bisphosphoglycerate-independent phosphoglycerate mutase: 119390231.
9. 2-Phospho-D-glycerate <=> Phosphoenolpyruvate. 2-Phospho-D-glycerate <=> Phosphoenolpyruvate + H2O (R00658, EC 4.2.1.11). Catalysed by enolase 1/2/3: Eno (119389844).
10. Phosphoenolpyruvate => Pyruvate. ATP + Pyruvate <=> ADP + Phosphoenolpyruvate (R00200, EC 2.7.1.40). Catalysed by pyruvate kinase: 119394101.

Reaction sequence 2:
1. Oxaloacetate => Phosphoenolpyruvate. GTP + Oxaloacetate <=> GDP + Phosphoenolpyruvate + CO2 (R00431, EC 4.1.1.32). Catalysed by phosphoenolpyruvate carboxykinase (GTP): 119372366, 119381595. Alternatively: ITP + Oxaloacetate <=> IDP + Phosphoenolpyruvate + CO2 (R00726, EC 4.1.1.32). Catalysed by phosphoenolpyruvate carboxykinase (GTP): 119372366, 119381595.
2. Phosphoenolpyruvate <=> 2-Phospho-D-glycerate. Reaction R00658 (Eno), as in step 9 of reaction sequence 1.
3. 2-Phospho-D-glycerate <=> 3-Phospho-D-glycerate. Reaction R01518 (119390231), as in step 8 of reaction sequence 1.
4. 3-Phospho-D-glycerate <=> 3-Phospho-D-glyceroyl phosphate. Reaction R01512 (Pgk), as in step 7 of reaction sequence 1.
5. 3-Phospho-D-glyceroyl phosphate <=> D-Glyceraldehyde 3-phosphate. Reaction R01061 (119390430), as in step 6 of reaction sequence 1.
6. D-Glyceraldehyde 3-phosphate <=> Glycerone phosphate. Reaction R01015 (Tpi), as in step 5 of reaction sequence 1.
7. Glycerone phosphate + D-Glyceraldehyde 3-phosphate <=> D-Fructose 1,6-bisphosphate. Reaction R01068 (Ald1), as in step 4 of reaction sequence 1.
8. D-Fructose 1,6-bisphosphate => D-Fructose 6-phosphate. D-Fructose 1,6-bisphosphate + H2O <=> D-Fructose 6-phosphate + Orthophosphate (R00762, EC 3.1.3.11). Catalysed by fructose-1,6-bisphosphatase I: fbp (119387722).

Reaction sequence 3:
1. Pyruvate + Thiamin diphosphate => 2-(alpha-Hydroxyethyl)thiamine diphosphate. Pyruvate + Thiamin diphosphate <=> 2-(alpha-Hydroxyethyl)thiamine diphosphate + CO2 (R00014, EC 1.2.4.1). Catalysed by pyruvate dehydrogenase E1 component subunit alpha: 119396225; pyruvate dehydrogenase E1 component subunit beta: Pdhb (119389767).
2. 2-(alpha-Hydroxyethyl)thiamine diphosphate + Enzyme N6-(lipoyl)lysine <=> [Dihydrolipoyllysine-residue acetyltransferase] S-acetyldihydrolipoyllysine + Thiamin diphosphate (R03270, EC 1.2.4.1). Catalysed by pyruvate dehydrogenase E1 component subunit alpha: 119396225; pyruvate dehydrogenase E1 component subunit beta: Pdhb.
3. [Dihydrolipoyllysine-residue acetyltransferase] S-acetyldihydrolipoyllysine <=> Acetyl-CoA + Enzyme N6-(dihydrolipoyl)lysine. Acetyl-CoA + Enzyme N6-(dihydrolipoyl)lysine <=> CoA + [Dihydrolipoyllysine-residue acetyltransferase] S-acetyldihydrolipoyllysine (R02569, EC 2.3.1.12). Catalysed by pyruvate dehydrogenase E2 component (dihydrolipoyllysine-residue acetyltransferase): muc (119383166).
* Alternative to steps 1-3: Pyruvate => Acetyl-CoA. Pyruvate + CoA + NAD+ <=> Acetyl-CoA + CO2 + NADH + H+ (R00209, EC 1.2.1.104). Catalysed by pyruvate dehydrogenase E1 component subunit alpha: 119396225; pyruvate dehydrogenase E1 component subunit beta: Pdhb; dihydrolipoyl dehydrogenase: 119396532; pyruvate dehydrogenase E2 component (dihydrolipoyllysine-residue acetyltransferase): muc.
4. Enzyme N6-(dihydrolipoyl)lysine <=> Enzyme N6-(lipoyl)lysine. Enzyme N6-(dihydrolipoyl)lysine + NAD+ <=> Enzyme N6-(lipoyl)lysine + NADH + H+ (R07618, EC 1.8.1.4). Catalysed by dihydrolipoyl dehydrogenase: 119396532.

Further reactions:
* beta-D-Glucose => beta-D-Glucose 6-phosphate. ATP + beta-D-Glucose <=> ADP + beta-D-Glucose 6-phosphate (R01600, EC 2.7.1.1). Catalysed by hexokinase: Hex-A, 119386323, 119396143.
* beta-D-Glucose <=> beta-D-Glucose 6-phosphate. beta-D-Glucose + ADP <=> beta-D-Glucose 6-phosphate + AMP (R09086, EC 2.7.1.147). Catalysed by ADP-dependent glucokinase: 119401578.
* alpha-D-Glucose 6-phosphate => alpha-D-Glucose. alpha-D-Glucose 6-phosphate + H2O <=> alpha-D-Glucose + Orthophosphate (R01788, EC 3.1.3.9). Catalysed by glucose-6-phosphatase: 119374043, 119393677.
* alpha-D-Glucose 6-phosphate <=> beta-D-Glucose 6-phosphate (R02739, EC 5.1.3.15, 5.3.1.9). Catalysed by glucose-6-phosphate 1-epimerase: 119374324, 119374831, 119404598; glucose-6-phosphate isomerase: Pgi.
* alpha-D-Glucose 6-phosphate <=> beta-D-Fructose 6-phosphate (R02740, EC 5.3.1.9). Catalysed by glucose-6-phosphate isomerase: Pgi.
* 2,3-Bisphospho-D-glycerate => 2-Phospho-D-glycerate. 2,3-Bisphospho-D-glycerate + H2O <=> 2-Phospho-D-glycerate + Orthophosphate (R09532, EC 3.1.3.80). Catalysed by multiple inositol-polyphosphate phosphatase / 2,3-bisphosphoglycerate 3-phosphatase: 119400147, 119400209.
* Acetate => Acetyl-CoA. ATP + Acetate + CoA <=> AMP + Diphosphate + Acetyl-CoA (R00235, EC 6.2.1.1). Catalysed by acetyl-CoA synthetase: 119387310, 119406837.
* Acetaldehyde <=> Acetate. Acetaldehyde + NAD+ + H2O <=> Acetate + NADH + H+ (R00710, EC 1.2.1.3). Catalysed by aldehyde dehydrogenase (NAD+): 119376462, 119388345, 119403482, 119405098; aldehyde dehydrogenase family 9 member A1: 119387793, 119397029; aldehyde dehydrogenase family 7 member A1: Aldh7A1 (119389294).
* Acetaldehyde <=> Acetate. Acetaldehyde + NADP+ + H2O <=> Acetate + NADPH + H+ (R00711, EC 1.2.1.5). Catalysed by aldehyde dehydrogenase (NAD(P)+): Aldh-III (119387120).
* Ethanol <=> Acetaldehyde. Ethanol + NAD+ <=> Acetaldehyde + NADH + H+ (R00754, EC 1.1.1.1). Catalysed by S-(hydroxymethyl)glutathione dehydrogenase / alcohol dehydrogenase: 119379030, Fdh (119396534).
* D-Glucose 1-phosphate <=> alpha-D-Glucose 6-phosphate (R00959, EC 5.4.2.2). Catalysed by phosphoglucomutase: Pgm1 (119405622).

Other genes on the map:
* 119394518: pyruvate dehydrogenase protein X component [K13997]

The pathway described above: Glycolysis / Gluconeogenesis - Rhipicephalus sanguineus (brown dog tick)
KEGG pathway rsan00010
Class: Metabolism > Carbohydrate metabolism

Modules complete in this genome:
* Glycolysis, core module involving three-carbon compounds (M00002)
* Gluconeogenesis, oxaloacetate => fructose-6P (M00003)
* Glycolysis (Embden-Meyerhof pathway), glucose => pyruvate (M00001)
* Pyruvate oxidation, pyruvate => acetyl-CoA (M00307)
